Organism: Paraperlucidibaca baekdonensis. Proteins placed by automatic annotation (unreviewed entries).

Sub-pathway: GMP from XMP (L-Gln route)
Step 1 of 1: GMP synthase (glutamine-hydrolyzing) (EC 6.3.5.2). Genes: guaA (DFR26_0996, A0A3E0H5L3)
  XMP + L-glutamine + ATP + H2O = GMP + L-glutamate + AMP + diphosphate + 2 H(+) [RHEA:11680]

Pathway: GMP biosynthesis (purine metabolism) in Paraperlucidibaca baekdonensis.
